Entner-Doudoroff pathway in Povalibacter uvarum

Class: Carbohydrate metabolism. Proteins placed by automatic annotation (unreviewed entries).

Member: phosphogluconate dehydratase (EC 4.2.1.12). Genes: edd (HNQ60_003969, A0A841HRZ9)
  6-phospho-D-gluconate = 2-dehydro-3-deoxy-6-phospho-D-gluconate + H2O [RHEA:17277]
